One subsystem of EMBL GEMs Fictibacillus phosphorivorans G25 29, a genome-scale metabolic model of Fictibacillus phosphorivorans G25 29: 4 reactions and 5 genes.
The model file names no subsystems; reactions are grouped by the subsystem or pathway that their identifiers have in BiGG, VMH, KEGG or MetaCyc, so a group may be only a fragment of its pathway.

1. Isocitrate lyase, EC 4.1.3.1
   Isocitrate => Glyoxylate + Succinate  (cytosol)
   Genes: WP_066398778.1

2. Malic enzyme (NADP), EC 1.1.1.40
   L-Malate + NADP+ => CO2 + NADPH + Pyruvate  (cytosol)
   Genes: WP_066396784.1

3. Inorganic diphosphatase, EC 3.6.1.1
   H2O + Diphosphate => H+ + 2 Phosphate  (cytosol)
   Genes: WP_066394172.1 or WP_066400244.1

4. Phosphoenolpyruvate carboxykinase, EC 4.1.1.49
   ATP + Oxaloacetate => ADP + CO2 + Phosphoenolpyruvate  (cytosol)
   Genes: WP_066397023.1

Subsystem: Anaplerotic Reactions